Organism: Haloarcula mannanilytica. Proteins placed by automatic annotation (unreviewed entries).

Sub-pathway: 1,4-dihydroxy-2-naphthoate from chorismate
Step 2 of 7: 2-succinyl-5-enolpyruvyl-6-hydroxy-3-cyclohexene-1-carboxylic-acid synthase (EC 2.2.1.9). Genes: menD (Harman_02180, A0A4C2EI30)
  isochorismate + 2-oxoglutarate + H(+) = 5-enolpyruvoyl-6-hydroxy-2-succinyl-cyclohex-3-ene-1-carboxylate + CO2 [RHEA:25593]
Step 4 of 7: o-succinylbenzoate synthase (EC 4.2.1.113). Genes: menC (Harman_02110, A0A4C2ECR2)
  (1R,6R)-6-hydroxy-2-succinyl-cyclohexa-2,4-diene-1-carboxylate = 2-succinylbenzoate + H2O [RHEA:10196]
Step 6 of 7: 1,4-dihydroxy-2-naphthoyl-CoA synthase (EC 4.1.3.36). Genes: menB (Harman_02150, A0A4C2EGC1)
  2-succinylbenzoyl-CoA + H(+) = 1,4-dihydroxy-2-naphthoyl-CoA + H2O [RHEA:26562]

Pathway: 1,4-dihydroxy-2-naphthoate biosynthesis (quinol/quinone metabolism) in Haloarcula mannanilytica.
